Organism: Caenorhabditis elegans

## Reactions catalysed
Homovanillin + NADP + Water => p-Hydroxyphenylacetic acid + NADPH
3,4-Dihydroxymandelaldehyde + NAD + Water => 3,4-Dihydroxymandelic acid + NADH + Hydrogen Ion
Homovanillin + NAD + Water => Homovanillic acid + NADH + Hydrogen Ion
3-Methoxy-4-hydroxyphenylglycolaldehyde + NADP + Water => Vanillylmandelic acid + NADPH

Enzyme or complex: Aldehyde dehydrogenase, dimeric NADP-preferring (Aldehyde dehydrogenase, alh-4, UniProt Q8MXJ7)